MapMan bin: Protein modification > phosphorylation > protein serine/threonine phosphatase superfamily > PPP Fe-Zn-dependent phosphatase families
Species: Magnolia biondii
Database: MapMan bin assignment (PLAZA 5.0)
Identifier: 18.4.25.1
Parent bin: Protein modification > phosphorylation > protein serine/threonine phosphatase superfamily
Child terms with annotated genes: Protein modification > phosphorylation > protein serine/threonine phosphatase superfamily > PPP Fe-Zn-dependent phosphatase families > PP1-class phosphatase (5); Protein modification > phosphorylation > protein serine/threonine phosphatase superfamily > PPP Fe-Zn-dependent phosphatase families > PP2A-class  phosphatase complexes (18); Protein modification > phosphorylation > protein serine/threonine phosphatase superfamily > PPP Fe-Zn-dependent phosphatase families > PP4-class phosphatase complex (2); Protein modification > phosphorylation > protein serine/threonine phosphatase superfamily > PPP Fe-Zn-dependent phosphatase families > PP6-class phosphatase (2); Protein modification > phosphorylation > protein serine/threonine phosphatase superfamily > PPP Fe-Zn-dependent phosphatase families > PP7-class phosphatase (1); Protein modification > phosphorylation > protein serine/threonine phosphatase superfamily > PPP Fe-Zn-dependent phosphatase families > PPKL-class phosphatase (BSU/BSL) (3); Protein modification > phosphorylation > protein serine/threonine phosphatase superfamily > PPP Fe-Zn-dependent phosphatase families > Shewanella-like phosphatase (SLP) (1)

Protein modification > phosphorylation > protein serine/threonine phosphatase superfamily > PPP Fe-Zn-dependent phosphatase families > PP1-class phosphatase (5):
- MBI03_g15320_MAGBIO
- MBI05_g02655_MAGBIO
- MBI14_g08994_MAGBIO
- MBI18_g13187_MAGBIO
- MBI18_g24869_MAGBIO

Protein modification > phosphorylation > protein serine/threonine phosphatase superfamily > PPP Fe-Zn-dependent phosphatase families > PP2A-class  phosphatase complexes (18):
- MBI09_g21218_MAGBIO
- MBI01_g12683_MAGBIO
- MBI05_g23634_MAGBIO
- MBI04_g35348_MAGBIO
- MBI19_g42194_MAGBIO
- MBI04_g11705_MAGBIO
- MBI04_g13674_MAGBIO
- MBI16_g08577_MAGBIO
- MBI04_g09735_MAGBIO
- MBI15_g06461_MAGBIO
- MBI16_g05478_MAGBIO
- MBI14_g22129_MAGBIO
- MBI16_g17115_MAGBIO
- MBI18_g01976_MAGBIO
- MBI16_g23307_MAGBIO
- MBI10_g13804_MAGBIO
- MBI11_g16647_MAGBIO
- MBI06_g35147_MAGBIO

Protein modification > phosphorylation > protein serine/threonine phosphatase superfamily > PPP Fe-Zn-dependent phosphatase families > PP4-class phosphatase complex (2):
MBI06_g08525_MAGBIO, MBI19_g29427_MAGBIO

Protein modification > phosphorylation > protein serine/threonine phosphatase superfamily > PPP Fe-Zn-dependent phosphatase families > PP6-class phosphatase (2):
- MBI03_g11898_MAGBIO
- MBI06_g12547_MAGBIO

Protein modification > phosphorylation > protein serine/threonine phosphatase superfamily > PPP Fe-Zn-dependent phosphatase families > PP7-class phosphatase (1):
- MBI01_g22972_MAGBIO

Protein modification > phosphorylation > protein serine/threonine phosphatase superfamily > PPP Fe-Zn-dependent phosphatase families > PPKL-class phosphatase (BSU/BSL) (3):
- MBI05_g33248_MAGBIO
- MBI11_g22993_MAGBIO
- MBI19_g13778_MAGBIO

Protein modification > phosphorylation > protein serine/threonine phosphatase superfamily > PPP Fe-Zn-dependent phosphatase families > Shewanella-like phosphatase (SLP) (1):
- MBI07_g11490_MAGBIO
